Fatty acid biosynthesis in Waddlia chondrophila WSU 86-1044

Class: Lipid metabolism. Proteins placed by automatic annotation (unreviewed entries).

Member: beta-ketoacyl-[acyl-carrier-protein] synthase III (EC 2.3.1.180). Genes: fabH (wcw_1189, D6YWN5)
  malonyl-[ACP] + acetyl-CoA + H(+) = 3-oxobutanoyl-[ACP] + CO2 + CoA [RHEA:12080]
Member: 3-oxoacyl-[acyl-carrier-protein] reductase (EC 1.1.1.100). Genes: fabG (wcw_1187, D6YWN3)
  a (3R)-hydroxyacyl-[ACP] + NADP(+) = a 3-oxoacyl-[ACP] + NADPH + H(+) [RHEA:17397]
Member: beta-ketoacyl-[acyl-carrier-protein] synthase I (EC 2.3.1.41); beta-ketoacyl-[acyl-carrier-protein] synthase II (EC 2.3.1.179). Genes: fabF (wcw_1374, D6YRN0)
  a fatty acyl-[ACP] + malonyl-[ACP] + H(+) = a 3-oxoacyl-[ACP] + holo-[ACP] + CO2 [RHEA:22836]
  (9Z)-hexadecenoyl-[ACP] + malonyl-[ACP] + H(+) = 3-oxo-(11Z)-octadecenoyl-[ACP] + holo-[ACP] + CO2 [RHEA:55040]
Other members. Genes: accB (wcw_0868, D6YVS3), acpP (wcw_1186, D6YWN2)
